L-proline degradation into L-glutamate in Lentzea flaviverrucosa

Class: Amino-acid degradation. Proteins placed by automatic annotation (unreviewed entries).

Sub-pathway: L-glutamate from L-proline
Step 1 of 2: proline dehydrogenase (EC 1.5.5.2). Genes: SAMN05216195_105183 (A0A1H9P6I8), SAMN05216195_116190 (A0A1H9XR19)
  L-proline + a quinone = (S)-1-pyrroline-5-carboxylate + a quinol + H(+) [RHEA:23784]
Step 2 of 2: L-glutamate gamma-semialdehyde dehydrogenase (EC 1.2.1.88). Genes: SAMN05216195_108288 (A0A1H9U440), SAMN05216195_116189 (A0A1H9XQN0)
  L-glutamate 5-semialdehyde + NAD(+) + H2O = L-glutamate + NADH + 2 H(+) [RHEA:30235]
